A KEGG organism pathway
Organism: Solibaculum mannosilyticum (Prokaryotes > Bacteria > Clostridia > Solibaculum)
Projected from a reference pathway through KEGG orthologs, so not all of it need apply to this organism.
Only part of this genome's gene assignments is listed here.

Reactions
* Pyruvate => (S)-2-Acetolactate. (S)-2-Acetolactate + CO2 <=> 2 Pyruvate (R00226, EC 2.2.1.6). Catalysed by acetolactate synthase I/II/III large subunit: ilvB_1 (C12CBH8_19240), ilvB_2 (C12CBH8_22830); acetolactate synthase I/III small subunit: ilvH_1 (C12CBH8_19230), ilvH_2 (C12CBH8_22840).
* Pyruvate => Acetyl-CoA. 2 Reduced ferredoxin + Acetyl-CoA + CO2 + 2 H+ <=> 2 Oxidized ferredoxin + Pyruvate + CoA (R01196, EC 1.2.7.1, 1.2.7.11). Catalysed by 2-oxoglutarate/2-oxoacid ferredoxin oxidoreductase subunit alpha: C12CBH8_09070; 2-oxoglutarate/2-oxoacid ferredoxin oxidoreductase subunit beta: C12CBH8_09080; pyruvate-ferredoxin/flavodoxin oxidoreductase: nifJ2 (C12CBH8_22260).
* Glutaconyl-1-CoA => Crotonoyl-CoA. Glutaconyl-1-CoA <=> Crotonoyl-CoA + CO2 (R03028, EC 1.3.8.6, 7.2.4.5). Catalysed by carboxybiotin decarboxylase: C12CBH8_11620; glutaconyl-CoA/methylmalonyl-CoA decarboxylase subunit gamma: C12CBH8_07200; glutaconyl-CoA/methylmalonyl-CoA decarboxylase subunit delta: C12CBH8_11630.

This pathway is Butanoate metabolism - Solibaculum mannosilyticum.
KEGG pathway sman00650
Class: Metabolism > Carbohydrate metabolism
